(R)-pantothenate biosynthesis in Candidatus Desulfofervidus auxilii

Class: Cofactor biosynthesis. Proteins placed by automatic annotation (unreviewed entries).

Sub-pathway: (R)-pantoate from 3-methyl-2-oxobutanoate
Step 1 of 2: 3-methyl-2-oxobutanoate hydroxymethyltransferase (EC 2.1.2.11). Genes: panB (HS1_000576, A0A7C1VWH9)
  (6R)-5,10-methylene-5,6,7,8-tetrahydrofolate + 3-methyl-2-oxobutanoate + H2O = 2-dehydropantoate + (6S)-5,6,7,8-tetrahydrofolate [RHEA:11824]
Step 2 of 2: 2-dehydropantoate 2-reductase (EC 1.1.1.169). Genes: HS1_001419 (A0A7U4TIC3), HS1_001352 (A0A7U4TIC4)
  (R)-pantoate + NADP(+) = 2-dehydropantoate + NADPH + H(+) [RHEA:16233]

Sub-pathway: beta-alanine from L-aspartate
Step 1 of 1: aspartate 1-decarboxylase (EC 4.1.1.11). Genes: panD (HS1_001551, A0A7U4QL40)
  L-aspartate + H(+) = beta-alanine + CO2 [RHEA:19497]

Sub-pathway: (R)-pantothenate from (R)-pantoate and beta-alanine
Step 1 of 1: pantoate--beta-alanine ligase (AMP-forming) (EC 6.3.2.1). Genes: panC (HS1_001550, A0A7U4QL67)
  (R)-pantoate + beta-alanine + ATP = (R)-pantothenate + AMP + diphosphate + H(+) [RHEA:10912]
